Organism: Gossypium hirsutum
Source: MapMan bin assignment (PLAZA 5.0)

Genes assigned to this bin (14):
Gohir.A07G022233, Gohir.A09G081000, Gohir.D06G090600, Gohir.D02G060900, Gohir.D07G024600, Gohir.A06G091300, Gohir.D09G171800, Gohir.A05G045100, Gohir.A09G176100, Gohir.D07G024800, Gohir.D02G060800, Gohir.A02G055700, Gohir.D09G081100, Gohir.D05G046800

MapMan bin: RNA processing > RNA 3'-end processing > mRNA polyadenylation > poly(A) RNA polymerase activity > poly(A) RNA polymerase
Identifier: 16.3.1.1.1
Parent bin: RNA processing > RNA 3'-end processing > mRNA polyadenylation > poly(A) RNA polymerase activity
